Glyoxylate and dicarboxylate metabolism - Dehalogenimonas etheniformans
KEGG pathway deth00630
Organism: Dehalogenimonas etheniformans (Prokaryotes > Bacteria > Chloroflexota > Dehalogenimonas)
The steps and any description are KEGG's general ones. This genome's genes are matched to them by orthology.
Only part of this genome's gene assignments is listed here.
Class: Metabolism > Carbohydrate metabolism

Reactions
- Acetyl-CoA => Acetoacetyl-CoA. 2 Acetyl-CoA <=> CoA + Acetoacetyl-CoA (R00238, EC 2.3.1.16, 2.3.1.9). Catalysed by acetyl-CoA C-acetyltransferase: HX448_01420.
- Glycine => L-Serine. 5,10-Methylenetetrahydrofolate + Glycine + H2O <=> Tetrahydrofolate + L-Serine (R00945, EC 2.1.2.1). Catalysed by glycine hydroxymethyltransferase: HX448_09225.
- D-Glycerate => 3-Phospho-D-glycerate. ATP + D-Glycerate <=> ADP + 3-Phospho-D-glycerate (R01514, EC 2.7.1.31). Catalysed by D-glycerate 3-kinase: HX448_03540.
- (S)-Malate <=> Oxaloacetate. (S)-Malate + NAD+ <=> Oxaloacetate + NADH + H+ (R00342, EC 1.1.1.37). Catalysed by malate dehydrogenase: mdh (HX448_07750).
- Formate <=> CO2. Formate + NAD+ <=> H+ + CO2 + NADH (R00519, EC 1.17.1.9). Catalysed by formate dehydrogenase major subunit: fdnG (HX448_03695); formate dehydrogenase iron-sulfur subunit: HX448_00340.
- L-Glutamate => L-Glutamine. ATP + L-Glutamate + Ammonia <=> ADP + Orthophosphate + L-Glutamine (R00253, EC 6.3.1.2). Catalysed by glutamine synthetase: HX448_03065, HX448_06850, HX448_07120.
- Acetate => Acetyl-CoA. ATP + Acetate + CoA <=> AMP + Diphosphate + Acetyl-CoA (R00235, EC 6.2.1.1). Catalysed by acetyl-CoA synthetase: acs (HX448_07290).
- N-Formylderivatives => Formate. 10-Formyltetrahydrofolate + H2O <=> Formate + Tetrahydrofolate (R00944, EC 3.5.1.10). Catalysed by formyltetrahydrofolate deformylase: purU (HX448_10255).
- N-Formylderivatives => Formate. L-Formylkynurenine + H2O <=> Formate + L-Kynurenine (R01959, EC 3.5.1.9). Catalysed by arylformamidase: HX448_04775.
